Organism: Pseudomonas arsenicoxydans. Proteins placed by automatic annotation (unreviewed entries).

Sub-pathway: L-homocysteine from S-adenosyl-L-homocysteine
Step 1 of 1: adenosylhomocysteinase (EC 3.13.2.1). Genes: CUN61_07205 (A0A4P6FY37)
  S-adenosyl-L-homocysteine + H2O = L-homocysteine + adenosine [RHEA:21708]

Pathway: L-homocysteine biosynthesis (amino-acid biosynthesis) in Pseudomonas arsenicoxydans.
